Organism: Microcella alkaliphila. Proteins placed by automatic annotation (unreviewed entries).

Sub-pathway: L-threonine from L-aspartate
Step 1 of 5: aspartate kinase (EC 2.7.2.4). Genes: EV140_1201 (A0A4Q7TKK1)
  L-aspartate + ATP = 4-phospho-L-aspartate + ADP [RHEA:23776]
Step 2 of 5: aspartate-semialdehyde dehydrogenase (EC 1.2.1.11). Genes: asd (EV140_1200, A0A4Q7TJ68)
  L-aspartate 4-semialdehyde + phosphate + NADP(+) = 4-phospho-L-aspartate + NADPH + H(+) [RHEA:24284]
Step 3 of 5: homoserine dehydrogenase (EC 1.1.1.3). Genes: EV140_1846 (A0A4Q7TG21)
  L-homoserine + NAD(+) = L-aspartate 4-semialdehyde + NADH + H(+) [RHEA:15757]
  L-homoserine + NADP(+) = L-aspartate 4-semialdehyde + NADPH + H(+) [RHEA:15761]
Step 4 of 5: homoserine kinase (EC 2.7.1.39). Genes: thrB (EV140_1844, A0A4Q7TFH8)
  L-homoserine + ATP = O-phospho-L-homoserine + ADP + H(+) [RHEA:13985]
Step 5 of 5: threonine synthase (EC 4.2.3.1). Genes: EV140_1845 (A0A0U5BAA5)
  O-phospho-L-homoserine + H2O = L-threonine + phosphate [RHEA:10840]

Pathway: L-threonine biosynthesis (amino-acid biosynthesis) in Microcella alkaliphila.
